Organism: Streptomyces venezuelae. Proteins placed by automatic annotation (unreviewed entries).

Sub-pathway: 7,8-diaminononanoate from 8-amino-7-oxononanoate (SAM route)
Step 1 of 1: adenosylmethionine--8-amino-7-oxononanoate transaminase (EC 2.6.1.62). Genes: bioA (DEJ47_01560, A0A5P2B4R7)
  (8S)-8-amino-7-oxononanoate + S-adenosyl-L-methionine = S-adenosyl-4-methylsulfanyl-2-oxobutanoate + (7R,8S)-7,8-diammoniononanoate [RHEA:16861]

Sub-pathway: biotin from 7,8-diaminononanoate
Step 1 of 2: dethiobiotin synthase (EC 6.3.3.3). Genes: bioD (DEJ47_01565, A0A5P2B5N3)
  (7R,8S)-7,8-diammoniononanoate + CO2 + ATP = (4R,5S)-dethiobiotin + ADP + phosphate + 3 H(+) [RHEA:15805]
Step 2 of 2: biotin synthase (EC 2.8.1.6). Genes: bioB (DEJ47_01555, A0A5P2B4A1)
  (4R,5S)-dethiobiotin + (sulfur carrier)-SH + 2 reduced [2Fe-2S]-[ferredoxin] + 2 S-adenosyl-L-methionine = (sulfur carrier)-H + biotin + 2 5'-deoxyadenosine + 2 L-methionine + 2 oxidized [2Fe-2S]-[ferredoxin] [RHEA:22060]

Pathway: biotin biosynthesis (cofactor biosynthesis) in Streptomyces venezuelae.
